# Peroxisome - Sulfitobacter dubius
KEGG pathway sdub04146
Organism: Sulfitobacter dubius (Prokaryotes > Bacteria > Alphaproteobacteria > Sulfitobacter)
The steps and any description are KEGG's general ones. This genome's genes are matched to them by orthology.
Only part of this genome's gene assignments is listed here.
Class: Cellular Processes > Transport and catabolism

Genes
  R1T39_11205: CaiB/BaiF CoA-transferase family protein [K01796; EC 5.1.99.4]
  R1T39_12570: AMP-binding protein [K01897; EC 6.2.1.3]
  nudC (R1T39_09240): NAD+ diphosphatase [K03426; EC 3.6.1.22]
  R1T39_03960: catalase [K03781; EC 1.11.1.6]
  R1T39_17550: catalase [K03781; EC 1.11.1.6]
